Ribosome 50S subunit in Nannocystis poenicansa FL3

Genome GCF_026965555.1 (Myxococcota); 32 of 33 orthologous groups present.

- RplA, Ribosomal protein L1 (COG0081): O0S08_RS43445 (WP_269035401.1, 233 aa)
- RplB, Ribosomal protein L2 (COG0090): O0S08_RS43385 (WP_269035394.1, 274 aa)
- RplC, Ribosomal protein L3 (COG0087): O0S08_RS17285 (WP_269040263.1, 223 aa)
- RplD, Ribosomal protein L4 (COG0088): O0S08_RS43395 (WP_269035395.1, 217 aa)
- RplE, Ribosomal protein L5 (COG0094): O0S08_RS43340 (WP_269035391.1, 219 aa)
- RplF, Ribosomal protein L6P/L9E (COG0097): O0S08_RS43330 (WP_269035390.1, 181 aa)
- RplI, Ribosomal protein L9 (COG0359): O0S08_RS28450 (WP_224193273.1, 148 aa)
- RplJ, Ribosomal protein L10 (COG0244): O0S08_RS43440 (WP_269035400.1, 174 aa)
- RplK, Ribosomal protein L11 (COG0080): O0S08_RS43450 (WP_269035402.1, 146 aa)
- RplL, Ribosomal protein L7/L12 (COG0222): O0S08_RS20320 (WP_269040855.1, 101 aa), O0S08_RS28970 (WP_269032578.1, 133 aa), O0S08_RS43435 (WP_269035399.1, 130 aa), O0S08_RS45990 (WP_269035878.1, 595 aa)
- RplM, Ribosomal protein L13 (COG0102): O0S08_RS36250 (WP_269034028.1, 144 aa)
- RplN, Ribosomal protein L14 (COG0093): O0S08_RS43350 (WP_269035392.1, 122 aa)
- RplO, Ribosomal protein L15 (COG0200): O0S08_RS43310 (WP_267705150.1, 154 aa)
- RplP, Ribosomal protein L16/L10AE (COG0197): O0S08_RS43365 (WP_267705160.1, 138 aa)
- RplQ, Ribosomal protein L17 (COG0203): O0S08_RS43275 (WP_269035388.1, 159 aa)
- RplR, Ribosomal protein L18 (COG0256): O0S08_RS43325 (WP_096328173.1, 119 aa)
- RplT, Ribosomal protein L20 (COG0292): O0S08_RS22915 (WP_269041355.1, 118 aa)
- RplU, Ribosomal protein L21 (COG0261): O0S08_RS39415 (WP_269034636.1, 106 aa)
- RplV, Ribosomal protein L22 (COG0091): O0S08_RS43375 (WP_096328183.1, 111 aa)
- RplW, Ribosomal protein L23 (COG0089): O0S08_RS43390 (WP_096328186.1, 99 aa)
- RplX, Ribosomal protein L24 (COG0198): O0S08_RS43345 (WP_267705158.1, 105 aa)
- RplY, Ribosomal protein L25 (general stress protein Ctc) (COG1825): O0S08_RS28475 (WP_269032481.1, 227 aa)
- RpmA, Ribosomal protein L27 (COG0211): O0S08_RS39410 (WP_269034635.1, 96 aa)
- RpmB, Ribosomal protein L28 (COG0227): O0S08_RS09255 (WP_269038674.1, 78 aa)
- RpmC, Ribosomal protein L29 (COG0255): O0S08_RS43360 (WP_267682455.1, 68 aa)
- RpmD, Ribosomal protein L30/L7E (COG1841): O0S08_RS43315 (WP_096328171.1, 62 aa)
- RpmE, Ribosomal protein L31 (COG0254): O0S08_RS21045 (WP_269040989.1, 116 aa)
- RpmF, Ribosomal protein L32 (COG0333): O0S08_RS16165 (WP_269040046.1, 61 aa)
- RpmG, Ribosomal protein L33 (COG0267): O0S08_RS43470 (WP_269035404.1, 53 aa)
- RpmH, Ribosomal protein L34 (COG0230): O0S08_RS48050 (WP_096329051.1, 49 aa)
- RpmI, Ribosomal protein L35 (COG0291): O0S08_RS22920 (WP_096333201.1, 67 aa)
- RpmJ, Ribosomal protein L36 (COG0257): O0S08_RS43300 (WP_096328167.1, 37 aa)
Not found in this genome: RplS (COG0335)
